MapMan bin: Photosynthesis > photophosphorylation > photosystem II > assembly > assembly factor (LPA1)
Species: Cenchrus purpureus
Database: MapMan bin assignment (PLAZA 5.0)
Identifier: 1.1.1.3.1
Parent bin: Photosynthesis > photophosphorylation > photosystem II > assembly

Genes assigned to this bin (1):
- GWHGAORA032760
